# RNA processing > pre-mRNA splicing > U2-type-intron-specific major spliceosome > U5 small nuclear ribonucleoprotein particle (snRNP) > protein factor (U5-15kDa/YLS8)

Organism: Medicago truncatula
Source: MapMan bin assignment (PLAZA 5.0)

Genes assigned to this bin (3):
- Medtr1g045900
- Medtr3g108770
- Medtr4g075190

Identifier: 16.2.1.4.1
Parent bin: RNA processing > pre-mRNA splicing > U2-type-intron-specific major spliceosome > U5 small nuclear ribonucleoprotein particle (snRNP)
